NAD(+) biosynthesis in Christiangramia echinicola

Class: Cofactor biosynthesis. Proteins placed by automatic annotation (unreviewed entries).

Sub-pathway: nicotinate D-ribonucleotide from nicotinate
Step 1 of 1: nicotinate phosphoribosyltransferase (EC 6.3.4.21). Genes: SAMN04488552_1625 (A0A1H1N8R9)
  5-phospho-alpha-D-ribose 1-diphosphate + nicotinate + ATP + H2O = nicotinate beta-D-ribonucleotide + ADP + phosphate + diphosphate [RHEA:36163]

Sub-pathway: quinolinate from L-kynurenine
Step 1 of 3: kynurenine 3-monooxygenase (EC 1.14.13.9). Genes: kmo (SAMN04488552_2093, A0A1H1PFM3)
  L-kynurenine + NADPH + O2 + H(+) = 3-hydroxy-L-kynurenine + NADP(+) + H2O [RHEA:20545]
Step 2 of 3: kynureninase (EC 3.7.1.3). Genes: kynU (SAMN04488552_2084, A0A1H1PG49)
  3-hydroxy-L-kynurenine + H2O = 3-hydroxyanthranilate + L-alanine + H(+) [RHEA:25143]
  L-kynurenine + H2O = anthranilate + L-alanine + H(+) [RHEA:16813]
Step 3 of 3: 3-hydroxyanthranilate 3,4-dioxygenase (EC 1.13.11.6). Genes: nbaC (SAMN04488552_1416, A0A1H1MR48)
  3-hydroxyanthranilate + O2 = (2Z,4Z)-2-amino-3-carboxymuconate 6-semialdehyde [RHEA:17953]

Sub-pathway: nicotinate D-ribonucleotide from quinolinate
Step 1 of 1: nicotinate-nucleotide diphosphorylase (carboxylating) (EC 2.4.2.19). Genes: SAMN04488552_0038 (A0A1H1KSR2)
  nicotinate beta-D-ribonucleotide + CO2 + diphosphate = quinolinate + 5-phospho-alpha-D-ribose 1-diphosphate + 2 H(+) [RHEA:12733]

Sub-pathway: deamido-NAD(+) from nicotinate D-ribonucleotide
Step 1 of 1: nicotinate-nucleotide adenylyltransferase (EC 2.7.7.18). Genes: nadD (SAMN04488552_1386, A0A1H1MNT4)
  nicotinate beta-D-ribonucleotide + ATP + H(+) = deamido-NAD(+) + diphosphate [RHEA:22860]

Sub-pathway: NAD(+) from deamido-NAD(+) (ammonia route)
Step 1 of 1: NAD(+) synthase (EC 6.3.1.5). Genes: SAMN04488552_2024 (A0A1H1P8R5)
  deamido-NAD(+) + NH4(+) + ATP = AMP + diphosphate + NAD(+) + H(+) [RHEA:21188]
